Lycopene catabolism

Organism: Physcomitrella patens
Source: Plant Reactome R-PPA-9609352; GO: lycopene catabolic process (GO:1901176)

Inferred computationally, by protein orthology, from the curated rice pathway; names of forms and residue numbers follow that pathway's proteins.

Part of: Secondary metabolism

Steps (the source gives no order):

Step 1: 4,8,13-trimethylhexadeca-heptaenedial biosynthesis from lycopene
Inputs: trans-lycopene + O2
Outputs: pseudoionone + 4,8,13-trimethylhexadeca-heptaenedial
Compartment: plastid stroma
Where:
  trans-lycopene = lycopene

Step 2: 4,9,13-trimethyltetradeca-2,4,6,8,10,12-hexaene-1,14-dial biosynthesis from lycopene
Inputs: trans-lycopene + O2
Outputs: pseudoionone + 4,9,13-trimethyltetradeca-2,4,6,8,10,12-hexaene-1,14-dial
Compartment: plastid stroma

Step 3: 4,9-dimethyldodeca-2,4,6,8,10-pentaene-1,12-dial biosynthesis from lycopene
Inputs: trans-lycopene + O2
Outputs: pseudoionone + 4,9-dimethyldodeca-2,4,6,8,10-pentaene-1,12-dial
Compartment: plastid stroma
Catalyst: Homologues of CCD1 [cytosol], carotenoid dioxygenase activity
Where:
  4,9-dimethyldodeca-2,4,6,8,10-pentaene-1,12-dial = 4,9-dimethyldodeca-2,4,6,8,10-pentaenedial
  Homologues of CCD1 = any of LOC112275097, LOC112295238, LOC112274349, Pp3c12_22350

Participating genes (4): LOC112274349, LOC112275097, LOC112295238, Pp3c12_22350